Thymidylate biosynthesis in Conexivisphaera calida NAS-02

Genome GCF_013340765.1 (Nitrososphaerota); 3 of 7 orthologous groups present.

- Dcd, dCTP deaminase (COG0717; EC 3.5.4.13): NAS2_RS02170 (WP_174448122.1, 176 aa), NAS2_RS02790 (WP_174448232.1, 160 aa)
- ThyX, Thymidylate synthase, FAD-dependent (COG1351; EC 2.1.1.148): NAS2_RS05540 (WP_174448724.1, 380 aa)
- Tmk, Thymidylate kinase (COG0125; EC 2.7.4.9): NAS2_RS08025 (WP_174449156.1, 269 aa)
Not found in this genome: NrdD (COG1328), Dut (COG0756), Dut2 (COG4508), ThyA (COG0207)
